# Cell cycle organisation > cytokinesis > cell-plate formation > SNARE cell-plate vesicle fusion complex

Organism: Arabidopsis thaliana
Source: MapMan bin assignment (PLAZA 5.0)

Cell cycle organisation > cytokinesis > cell-plate formation > SNARE cell-plate vesicle fusion complex > Qa-SNARE component KNOLLE (1):
- SYP111 (syntaxin of plants 111)

Cell cycle organisation > cytokinesis > cell-plate formation > SNARE cell-plate vesicle fusion complex > Qb-SNARE component NPSN11 (1):
- NPSN11 (Putative plant snare 11)

Cell cycle organisation > cytokinesis > cell-plate formation > SNARE cell-plate vesicle fusion complex > Qc-SNARE component SYP71 (3):
SYP71 SYP72 SYP73

Cell cycle organisation > cytokinesis > cell-plate formation > SNARE cell-plate vesicle fusion complex > R-SNARE component VAMP721/VAMP722 (6):
SAR1, VAMP721, VAMP723, VAMP724, VAMP725, VAMP726

Identifier: 13.4.2.3
Parent bin: Cell cycle organisation > cytokinesis > cell-plate formation
Child terms with annotated genes: Cell cycle organisation > cytokinesis > cell-plate formation > SNARE cell-plate vesicle fusion complex > Qa-SNARE component KNOLLE (1); Cell cycle organisation > cytokinesis > cell-plate formation > SNARE cell-plate vesicle fusion complex > Qb-SNARE component NPSN11 (1); Cell cycle organisation > cytokinesis > cell-plate formation > SNARE cell-plate vesicle fusion complex > Qc-SNARE component SYP71 (3); Cell cycle organisation > cytokinesis > cell-plate formation > SNARE cell-plate vesicle fusion complex > R-SNARE component VAMP721/VAMP722 (6)
